Organism: Stenotrophobium rhamnosiphilum. Proteins placed by automatic annotation (unreviewed entries).

Member: apolipoprotein N-acyltransferase (EC 2.3.1.269). Genes: lnt (CJD38_00795, A0A2T5MJF3)
  N-terminal S-1,2-diacyl-sn-glyceryl-L-cysteinyl-[lipoprotein] + a glycerophospholipid = N-acyl-S-1,2-diacyl-sn-glyceryl-L-cysteinyl-[lipoprotein] + a 2-acyl-sn-glycero-3-phospholipid + H(+) [RHEA:48228]

Pathway: lipoprotein biosynthesis (N-acyl transfer) (protein modification) in Stenotrophobium rhamnosiphilum.
